N-acetylmuramate degradation in Paenibacillus lutimineralis

Class: Amino-sugar metabolism. Proteins placed by automatic annotation (unreviewed entries).

Member: N-acetylmuramic acid 6-phosphate etherase (EC 4.2.1.126). Genes: murQ (EI981_26060, A0A3S9V4S9)
  N-acetyl-D-muramate 6-phosphate + H2O = N-acetyl-D-glucosamine 6-phosphate + (R)-lactate [RHEA:26410]
